Organism: Brassica napus
Source: MapMan bin assignment (PLAZA 5.0)

Genes assigned to this bin (2):
- A09p16630
- C09p20200

MapMan bin: Lipid metabolism > lipid degradation > phospholipase activities > phospholipase A2 activities > phospholipase A2 (pPLA2-I)
Identifier: 5.7.2.2.2
Parent bin: Lipid metabolism > lipid degradation > phospholipase activities > phospholipase A2 activities
